Coenzyme metabolism > chlorophyll metabolism
Elaeis guineensis, MapMan bin assignment (PLAZA 5.0)

Identifier: 7.13
Parent bin: Coenzyme metabolism
Child terms with annotated genes: Coenzyme metabolism > chlorophyll metabolism > chlorophyll biosynthesis (21); Coenzyme metabolism > chlorophyll metabolism > chlorophyll catabolism (12)

Coenzyme metabolism > chlorophyll metabolism > chlorophyll biosynthesis (21):
p5.00_sc00021_p0022, p5.00_sc00006_p0102, p5.00_sc00146_p0016, p5.00_sc00086_p0040, p5.00_sc03499_p0002, p5.00_sc02735_p0001, p5.00_sc00316_p0004, p5.00_sc03499_p0001, p5.00_sc00005_p0157, p5.00_sc00032_p0020, p5.00_sc00016_p0214, p5.00_sc00271_p0005, p5.00_sc00021_p0021, p5.00_sc00050_p0024, p5.00_sc00121_p0023, p5.00_sc00216_p0006, p5.00_sc00001_p0257, p5.00_sc00007_p0142, p5.00_sc02122_p0001, p5.00_sc00153_p0015, p5.00_sc00036_p0004

Coenzyme metabolism > chlorophyll metabolism > chlorophyll catabolism (12):
- p5.00_sc00001_p0394
- p5.00_sc00456_p0005
- p5.00_sc00086_p0053
- p5.00_sc00074_p0004
- p5.00_sc00085_p0006
- p5.00_sc00076_p0120
- p5.00_sc00197_p0029
- p5.00_sc00189_p0029
- p5.00_sc00742_p0001
- p5.00_sc00197_p0028
- p5.00_sc00444_p0005
- p5.00_sc00031_p0107
